Homologous recombination - Pseudomonas antarctica
KEGG pathway panr03440
Organism: Pseudomonas antarctica (Prokaryotes > Bacteria > other Gammaproteobacteria > Pseudomonas)
Derived from the reference map by orthology, which does not show that the pathway is active here.
Class: Genetic Information Processing > Replication and repair

Homologous recombination (HR) is essential for the accurate repair of DNA double-strand breaks (DSBs), potentially lethal lesions. HR takes place in the late S-G2 phase of the cell cycle and involves the generation of a single-stranded region of DNA, followed by strand invasion, formation of a Holliday junction, DNA synthesis using the intact strand as a template, branch migration and resolution. It is investigated that RecA/Rad51 family proteins play a central role. The breast cancer susceptibility protein Brca2 and the RecQ helicase BLM (Bloom syndrome mutated) are tumor suppressors that maintain genome integrity, at least in part, through HR.

Genes:
* A7J50_4768: Single-stranded-DNA-specific exonuclease RecJ [K07462; EC 3.1.-.-]
* A7J50_5220: Single-stranded DNA-binding protein [K03111]
* A7J50_0003: DNA replication and repair protein RecF [K03629]
* A7J50_1069: DNA repair protein RecO [K03584]
* A7J50_4269: Recombination protein RecR [K06187]
* A7J50_1242: Protein RecA [K03553]
* A7J50_0082: DNA polymerase I [K02335; EC 2.7.7.7]
* A7J50_4684: Holliday junction ATP-dependent DNA helicase RuvA [K03550]
* A7J50_4683: Holliday junction ATP-dependent DNA helicase RuvB [K03551; EC 5.6.2.4]
* A7J50_4685: Crossover junction endodeoxyribonuclease RuvC [K01159; EC 3.1.21.10]
* A7J50_5740: ATP-dependent DNA helicase RecG [K03655; EC 5.6.2.4]
* A7J50_4960: exodeoxyribonuclease V subunit beta [K03582; EC 3.1.11.5]
* A7J50_4961: exodeoxyribonuclease V subunit gamma [K03583; EC 3.1.11.5]
* A7J50_4959: exodeoxyribonuclease V subunit alpha [K03581; EC 3.1.11.5]
* A7J50_1422: DNA polymerase III subunit alpha [K02337; EC 2.7.7.7]
* A7J50_0002: DNA polymerase III subunit beta [K02338; EC 2.7.7.7]
* A7J50_4272: DNA polymerase III subunit gamma/tau [K02343; EC 2.7.7.7]
* A7J50_5128: DNA polymerase III subunit delta [K02340; EC 2.7.7.7]
* A7J50_4464: DNA polymerase III subunit delta' [K02341; EC 2.7.7.7]
* A7J50_2409: DNA polymerase III subunit epsilon [K02342; EC 2.7.7.7]
* A7J50_5099: DNA polymerase III subunit epsilon [K02342; EC 2.7.7.7]
* A7J50_5357: DNA polymerase III subunit epsilon [K02342; EC 2.7.7.7]
* A7J50_1061: DNA polymerase III subunit chi [K02339; EC 2.7.7.7]
* A7J50_0392: primosome assembly protein PriA [K04066; EC 5.6.2.4]
